Selenocysteinyl-tRNA(Sec) biosynthesis in Luteimicrobium xylanilyticum

Class: Aminoacyl-tRNA biosynthesis. Proteins placed by automatic annotation (unreviewed entries).

Sub-pathway: L-seryl-tRNA(Sec) from L-serine and tRNA(Sec)
Step 1 of 1: serine--tRNA ligase (EC 6.1.1.11). Genes: sarS (KDY119_00228, A0A5P9Q5T2)
  tRNA(Ser) + L-serine + ATP = L-seryl-tRNA(Ser) + AMP + diphosphate + H(+) [RHEA:12292]
  tRNA(Sec) + L-serine + ATP = L-seryl-tRNA(Sec) + AMP + diphosphate + H(+) [RHEA:42580]
